Organism: Lactuca sativa
Source: MapMan bin assignment (PLAZA 5.0)

Genes assigned to this bin (3):
- Lsat_1_v5_gn_5_50481
- Lsat_1_v5_gn_3_22620
- Lsat_1_v5_gn_3_113300

MapMan bin: Protein biosynthesis > organelle machinery > plastidial ribosome > large ribosomal subunit proteome > component psRPL22
Identifier: 17.7.2.1.20
Parent bin: Protein biosynthesis > organelle machinery > plastidial ribosome > large ribosomal subunit proteome
